A KEGG organism pathway
Organism: Mustela nigripes (black-footed ferret) (Eukaryotes > Animals > Mammals > Carnivora)
Genes are placed on KEGG's reference pathway by orthology. The organism may not use every step.

Interactions and regulation (reference wiring, genes placed by orthology)
ATP is linked to RHOA (relation type not given).
RHOA indirectly activates CFL2/CFL1.
Potassium cation is linked to the complex of NLRP3 + 132027175 [PYCARD] (relation type not given).
The complex of NLRP3 + 132027175 [PYCARD] activates IL1B.
3',5'-Cyclic AMP is linked to MAPK14 group (MAPK14, MAPK13, MAPK11, MAPK12) and MAPK1/MAPK3/132008541 [ERK] (relation type not given).
MAPK14 group activates FOS/JUN by phosphorylation.
MAPK1/MAPK3/132008541 [ERK] activates FOS/JUN by phosphorylation.
SERPING1 inhibits the complex of C1R + C1S + C1QA/C1QB/C1QC.
The complex of C1R + C1S + C1QA/C1QB/C1QC activates the complex of 132017828 [C4] + C2.
The complex of 132017828 [C4] + C2 indirectly activates C3 and C5.
C4BPB/132025566 [C4BPA] inhibits 132017828 [C4].
IRF1 induces expression of IL12A/IL12B.
IRF8 induces expression of IL12A/IL12B.
TLR4 activates the complex of MYD88 + TIRAP and TICAM2.
TLR4 indirectly activates MAPK1/MAPK3/132008541 [ERK] and GNAI3/GNAI2/GNAI1 by phosphorylation.
TICAM2 activates TICAM1.
TICAM1 indirectly activates IRF3.
GNAI3/GNAI2/GNAI1 indirectly activates MAPK14 group, MAPK10/MAPK8/MAPK9 and MAPK1/MAPK3/132008541 [ERK] by phosphorylation.
MAPK10/MAPK8/MAPK9 activates FOS/JUN by phosphorylation.
MYD88 activates the complex of IRAK1 + IRAK4.
The complex of IRAK1 + IRAK4 activates TRAF6.
TRAF6 indirectly activates MAPK14 group and MAPK10/MAPK8/MAPK9 by phosphorylation.
TRAF6 indirectly activates NFKB1/RELA.
NOD1 indirectly activates IL1A/IL1B.
IL1A/IL1B indirectly activates NOS2.

Genes
C1R (132019896): complement C1r subcomponent [K01330; EC 3.4.21.41]
C1S (132019897): complement C1s subcomponent [K01331; EC 3.4.21.42]
C2 (132017821): complement C2 [K01332; EC 3.4.21.43]
CALML4 (131999557): calmodulin-like protein 4 [K02183]
CALM1 (132000098): calmodulin-1 [K02183]
CALML6 (132002170): calmodulin-like protein 6 [K02183]
CALM3 (132005201): calmodulin-3 [K02183]
132015160: calmodulin-1-like [K02183]
132020019: calmodulin-like protein 3 [K02183]
132020856: calmodulin-like [K02183]
CALM2 (132021617): calmodulin-2 [K02183]
CASP3 (132006389): caspase-3 [K02187; EC 3.4.22.56]
NFKB1 (132001757): nuclear factor NF-kappa-B p105 subunit isoform X1 [K02580]
TNF (132017188): tumor necrosis factor isoform X1 [K03156]
TRAF6 (132021320): TNF receptor-associated factor 6 [K03175; EC 2.3.2.27]
C1QA (132001745): complement C1q subcomponent subunit A isoform X1 [K03986]
C1QB (132001747): complement C1q subcomponent subunit B [K03987]
C1QC (132001746): complement C1q subcomponent subunit C [K03988]
132017828: complement C4-A-like [K03989]
C3 (132010864): complement C3 [K03990]
C5 (132024987): complement C5 [K03994]
SERPING1 (132021125): plasma protease C1 inhibitor [K04001]
132025566: complement component 4 binding protein alpha [K04002]
C4BPB (132026134): complement component 4 binding protein beta [K04003]
132008541: mitogen-activated protein kinase 1-like [K04371; EC 2.7.11.24]
MAPK1 (132023779): mitogen-activated protein kinase 1 [K04371; EC 2.7.11.24]
MAPK3 (132026755): mitogen-activated protein kinase 3 [K04371; EC 2.7.11.24]
FOS (132000157): protein c-Fos [K04379]
IL1A (132022475): interleukin-1 alpha [K04383]
CD14 (132028592): monocyte differentiation antigen CD14 [K04391]
CASP7 (132016790): caspase-7 [K04397; EC 3.4.22.60]
MAPK10 (132001060): mitogen-activated protein kinase 10 isoform X1 [K04440; EC 2.7.11.24]
MAPK8 (132016577): mitogen-activated protein kinase 8 isoform X1 [K04440; EC 2.7.11.24]
MAPK9 (132027429): mitogen-activated protein kinase 9 isoform X1 [K04440; EC 2.7.11.24]
MAPK14 (132017920): mitogen-activated protein kinase 14 isoform X1 [K04441; EC 2.7.11.24]
MAPK13 (132017921): mitogen-activated protein kinase 13 isoform X1 [K04441; EC 2.7.11.24]
MAPK11 (132019083): mitogen-activated protein kinase 11 [K04441; EC 2.7.11.24]
MAPK12 (132019085): mitogen-activated protein kinase 12 isoform X1 [K04441; EC 2.7.11.24]
JUN (132000935): transcription factor Jun [K04448]
RHOA (132011318): transforming protein RhoA [K04513]
IL1B (132022474): interleukin-1 beta [K04519]
GNAI3 (132001262): guanine nucleotide-binding protein G(i) subunit alpha-3 [K04630]
GNAI2 (132011347): guanine nucleotide-binding protein G(i) subunit alpha-2 [K04630]
GNAI1 (132015994): guanine nucleotide-binding protein G(i) subunit alpha-1 [K04630]
MYD88 (132011660): myeloid differentiation primary response protein MyD88 isoform X1 [K04729]
IRAK1 (132007541): interleukin-1 receptor-associated kinase 1 isoform X1 [K04730; EC 2.7.11.1]
IRAK4 (132019603): interleukin-1 receptor-associated kinase 4 isoform X1 [K04733; EC 2.7.11.1]
RELA (132018657): transcription factor p65 [K04735]
LY96 (132014091): lymphocyte antigen 96 isoform X1 [K05400]
TIRAP (132026165): toll/interleukin-1 receptor domain-containing adapter protein isoform X1 [K05403]
IL6 (132015023): interleukin-6 [K05405]
IL12A (132012091): interleukin-12 subunit alpha [K05406]
TICAM2 (132027386): TIR domain-containing adapter molecule 2 [K05409]
IRF3 (132005020): interferon regulatory factor 3 isoform X1 [K05411]
IL12B (132027813): interleukin-12 subunit beta [K05425]
IL23A (132019805): interleukin-23 subunit alpha isoform X1 [K05426]
IL10 (132026140): interleukin-10 [K05443]
CXCL6 (132015939): C-X-C motif chemokine 6 [K05506]
ITGB1 (132020196): integrin beta-1 [K05719]
CFL2 (131999879): cofilin-2 [K05765]
CFL1 (132018557): cofilin-1 isoform X1 [K05765]
TICAM1 (132010819): TIR domain-containing adapter molecule 1 [K05842]
132026679: integrin alpha-M-like isoform X1 [K06461]
ITGB2 (132012472): integrin beta-2 [K06464]
ITGA5 (132019757): integrin alpha-5 isoform X1 [K06484]
NOD1 (132015827): nucleotide-binding oligomerization domain-containing protein 1 [K08727]
IRF1 (132028500): interferon regulatory factor 1 [K09444]
CXCL8 (132007064): interleukin-8 [K10030]
132016551: pulmonary surfactant-associated protein A [K10067]
IRF8 (132006069): interferon regulatory factor 8 isoform X1 [K10155]
TLR4 (132024470): toll-like receptor 4 isoform X1 [K10160]
132027175: apoptosis-associated speck-like protein containing a CARD [K12799]
NLRP3 (132028082): NACHT, LRR and PYD domains-containing protein 3 [K12800]
NOS2 (132003357): nitric oxide synthase, inducible isoform X1 [K13241; EC 1.14.13.39]

Name of this pathway: Pertussis - Mustela nigripes (black-footed ferret)
KEGG pathway mnp05133
Class: Human Diseases > Infectious disease: bacterial
